# A6J8A0
Organism: Rattus norvegicus (translated from human by orthology)
Identifier: A6J8A0

Regulation collected from pathway and interaction resources:
- Transcription factors without a cited paper, each regulates transcription of A6J8A0: Jun [HOCOMOCO, RegNetwork, TRED, DoRothEA confidence C]
- Binding partners, no direction known: A6HZB5 [HPRD, SPIKE; PMID 16169070]